Organism: Ancylomarina longa. Proteins placed by automatic annotation (unreviewed entries).

Member: phosphatidylglycerol--prolipoprotein diacylglyceryl transferase (EC 2.5.1.145). Genes: lgt (DLK05_00370, A0A434AZB2)
  L-cysteinyl-[prolipoprotein] + a 1,2-diacyl-sn-glycero-3-phospho-(1'-sn-glycerol) = an S-1,2-diacyl-sn-glyceryl-L-cysteinyl-[prolipoprotein] + sn-glycerol 1-phosphate + H(+) [RHEA:56712]

Pathway: lipoprotein biosynthesis (diacylglyceryl transfer) (protein modification) in Ancylomarina longa.
